5-phospho-alpha-D-ribose 1-diphosphate biosynthesis in Luteibacter yeojuensis

Class: Metabolic intermediate biosynthesis. Proteins placed by automatic annotation (unreviewed entries).

Sub-pathway: 5-phospho-alpha-D-ribose 1-diphosphate from D-ribose 5-phosphate (route I)
Step 1 of 1: ribose-phosphate diphosphokinase (EC 2.7.6.1). Genes: prs (VI08_10060, A0A0F3KW01), prs (HBF32_09545, A0A7X5QUK7)
  D-ribose 5-phosphate + ATP = 5-phospho-alpha-D-ribose 1-diphosphate + AMP + H(+) [RHEA:15609]
